Photosynthesis > carbon dioxide-bicarbonate interconversion
Triticum aestivum, MapMan bin assignment (PLAZA 5.0)

Identifier: 1.5
Parent bin: Photosynthesis
Child terms with annotated genes: Photosynthesis > carbon dioxide-bicarbonate interconversion > alpha-type carbonic anhydrase (39); Photosynthesis > carbon dioxide-bicarbonate interconversion > beta-type carbonic anhydrase (16)

Photosynthesis > carbon dioxide-bicarbonate interconversion > alpha-type carbonic anhydrase (39):
LOC123158440, LOC123041377, LOC123049368, LOC123149689, TraesCS7B03G1229400, LOC123107145, LOC123161439, LOC123157558, LOC123091504, LOC123099731, LOC123166004, LOC123153751, LOC123168918, LOC123166452, LOC123149688, LOC123120712, LOC123166477, LOC123163832, LOC123102011, LOC123087992, LOC123082998, LOC123116272, LOC123124896, LOC123086486, LOC123151603,
LOC123151604, LOC123166426, LOC123071076, LOC123179730, LOC123083000, LOC123157502, LOC123168919, LOC123087993, LOC123185464, LOC123170527, LOC123152070, LOC123167133, LOC123160417, LOC123167373

Photosynthesis > carbon dioxide-bicarbonate interconversion > beta-type carbonic anhydrase (16):
LOC123058399, LOC123061567, LOC123070200, LOC123070202, LOC123078640, LOC123078641, LOC123104020, LOC123112251, LOC123121770, LOC123149008, LOC123149009, LOC123149010, LOC123160482, LOC123160552, LOC123166700, LOC123169615
